# Lipoic acid metabolism - Clarias gariepinus (North African catfish)
KEGG pathway cgar00785
Organism: Clarias gariepinus (North African catfish) (Eukaryotes > Animals > Fishes > Siluriformes)
Projected from a reference pathway through KEGG orthologs, so not all of it need apply to this organism.
Class: Metabolism > Metabolism of cofactors and vitamins

[Pyruvate oxidation, pyruvate => acetyl-CoA (module M00307, complete in this genome)]
(1) Pyruvate + Thiamin diphosphate => 2-(alpha-Hydroxyethyl)thiamine diphosphate. Pyruvate + Thiamin diphosphate <=> 2-(alpha-Hydroxyethyl)thiamine diphosphate + CO2 (R00014, EC 1.2.4.1). Catalysed by pyruvate dehydrogenase E1 component subunit alpha: pdha1a (128512150), pdha1b (128513787); pyruvate dehydrogenase E1 component subunit beta: pdhb (128511697).
(2) 2-(alpha-Hydroxyethyl)thiamine diphosphate + Enzyme N6-(lipoyl)lysine <=> [Dihydrolipoyllysine-residue acetyltransferase] S-acetyldihydrolipoyllysine + Thiamin diphosphate (R03270, EC 1.2.4.1). Catalysed by pyruvate dehydrogenase E1 component subunit alpha: pdha1a, pdha1b; pyruvate dehydrogenase E1 component subunit beta: pdhb.
(3) [Dihydrolipoyllysine-residue acetyltransferase] S-acetyldihydrolipoyllysine => Acetyl-CoA + Enzyme N6-(dihydrolipoyl)lysine. Acetyl-CoA + Enzyme N6-(dihydrolipoyl)lysine <=> CoA + [Dihydrolipoyllysine-residue acetyltransferase] S-acetyldihydrolipoyllysine (R02569, EC 2.3.1.12). Catalysed by pyruvate dehydrogenase E2 component (dihydrolipoyllysine-residue acetyltransferase): dlat (128507915).
* Alternative to steps 1-3: Pyruvate => Acetyl-CoA. Pyruvate + CoA + NAD+ <=> Acetyl-CoA + CO2 + NADH + H+ (R00209, EC 1.2.1.104). Catalysed by pyruvate dehydrogenase E1 component subunit alpha: pdha1a, pdha1b; pyruvate dehydrogenase E1 component subunit beta: pdhb; dihydrolipoyl dehydrogenase: dldh (128518046); pyruvate dehydrogenase E2 component (dihydrolipoyllysine-residue acetyltransferase): dlat.
(4) Enzyme N6-(dihydrolipoyl)lysine <=> Enzyme N6-(lipoyl)lysine. Enzyme N6-(dihydrolipoyl)lysine + NAD+ <=> Enzyme N6-(lipoyl)lysine + NADH + H+ (R07618, EC 1.8.1.4). Catalysed by dihydrolipoyl dehydrogenase: dldh.

[Glycine cleavage system (module M00621, complete in this genome)]
(1) Glycine + Lipoylprotein <=> [Protein]-S8-aminomethyldihydrolipoyllysine + CO2 (R03425, EC 1.4.4.2). Catalysed by glycine cleavage system P protein (glycine dehydrogenase): gldc (128509355).
(2) [Protein]-S8-aminomethyldihydrolipoyllysine + Tetrahydrofolate <=> Dihydrolipoylprotein + 5,10-Methylenetetrahydrofolate + Ammonia (R04125, EC 2.1.2.10). Catalysed by glycine cleavage system T protein (aminomethyltransferase): amt (128530345).
(3) Dihydrolipoylprotein <=> Lipoylprotein. Dihydrolipoylprotein + NAD+ <=> Lipoylprotein + NADH + H+ (R03815, EC 1.8.1.4). Catalysed by dihydrolipoyl dehydrogenase: dldh.
(4) From the substrate of step 2: Glycine + Tetrahydrofolate => Ammonia + 5,10-Methylenetetrahydrofolate. Glycine + Tetrahydrofolate + NAD+ <=> 5,10-Methylenetetrahydrofolate + Ammonia + CO2 + NADH + H+ (R01221, EC 1.4.1.27). Catalysed by glycine cleavage system P protein (glycine dehydrogenase): gldc; dihydrolipoyl dehydrogenase: dldh; glycine cleavage system T protein (aminomethyltransferase): amt; glycine cleavage system H protein: gcsha (128527474), gcshb (128543075).

[Lipoic acid biosynthesis, animals and bacteria, octanoyl-ACP => dihydrolipoyl-H => dihydrolipoyl-E2 (module M00883, complete in this genome)]
(1) Octanoyl-[acp] => [Glycine cleavage system H]-N6-octanoyl-L-lysine. Octanoyl-[acp] + Glycine cleavage system H <=> [Glycine cleavage system H]-N6-octanoyl-L-lysine + Acyl-carrier protein (R12428, EC 2.3.1.181). Catalysed by lipoyl(octanoyl) transferase 2: lipt2 (128532828).
(2) [Glycine cleavage system H]-N6-octanoyl-L-lysine => Dihydrolipoylprotein. [Glycine cleavage system H]-N6-octanoyl-L-lysine + [Fe-S] cluster scaffold protein carrying a [4Fe-4S]2+ cluster + 2 S-Adenosyl-L-methionine + 2 Reduced [2Fe-2S] ferredoxin + 8 H+ <=> Dihydrolipoylprotein + [Fe-S] cluster scaffold protein + 2 Hydrogen sulfide + 4 Fe2+ + 2 L-Methionine + 2 5'-Deoxyadenosine + 2 Oxidized [2Fe-2S] ferredoxin (R12424, EC 2.8.1.8). Catalysed by lipoyl synthase: lias (128508735).
(3) Dihydrolipoylprotein => Enzyme N6-(dihydrolipoyl)lysine. Dihydrolipoylprotein + Lipoyl-carrier protein E2 <=> Glycine cleavage system H + Enzyme N6-(dihydrolipoyl)lysine (R12432, EC 2.3.1.204). Catalysed by lipoyltransferase 1: lipt1 (128506769).

[Lipoic acid biosynthesis, plants and bacteria, octanoyl-ACP => dihydrolipoyl-E2/H (module M00881, partly present)]
(1) Octanoyl-[acp] => [Lipoyl-carrier protein E2]-N6-octanoyl-L-lysine. Octanoyl-[acp] + Lipoyl-carrier protein E2 <=> [Lipoyl-carrier protein E2]-N6-octanoyl-L-lysine + Acyl-carrier protein (R12427, EC 2.3.1.181). Catalysed by lipoyltransferase 1: lipt1.
(2) [Lipoyl-carrier protein E2]-N6-octanoyl-L-lysine => Enzyme N6-(dihydrolipoyl)lysine. [Lipoyl-carrier protein E2]-N6-octanoyl-L-lysine + [Fe-S] cluster scaffold protein carrying a [4Fe-4S]2+ cluster + 2 S-Adenosyl-L-methionine + 2 Reduced [2Fe-2S] ferredoxin + 8 H+ <=> Enzyme N6-(dihydrolipoyl)lysine + [Fe-S] cluster scaffold protein + 2 Hydrogen sulfide + 4 Fe2+ + 2 L-Methionine + 2 5'-Deoxyadenosine + 2 Oxidized [2Fe-2S] ferredoxin (R12423, EC 2.8.1.8). Catalysed by lipoyl synthase: lias.
(3) From the substrate of step 1: Octanoyl-[acp] => [Glycine cleavage system H]-N6-octanoyl-L-lysine. Reaction R12428 (lipt2), as in step 1 of module M00883.
(4) [Glycine cleavage system H]-N6-octanoyl-L-lysine => Dihydrolipoylprotein. Reaction R12424 (lias), as in step 2 of module M00883.

[Further reactions]
* Links Enzyme N6-(dihydrolipoyl)lysine + 2-Methylpropanoyl-CoA and [Dihydrolipoyllysine-residue (2-methylpropanoyl)transferase] S-(2-methylpropanoyl)dihydrolipoyllysine. 2-Methylpropanoyl-CoA + Enzyme N6-(dihydrolipoyl)lysine <=> CoA + [Dihydrolipoyllysine-residue (2-methylpropanoyl)transferase] S-(2-methylpropanoyl)dihydrolipoyllysine (R02662, EC 2.3.1.168). Catalysed by 2-oxoisovalerate dehydrogenase E2 component (dihydrolipoyl transacylase): 128527809, dbt (128543234).
* Links Enzyme N6-(dihydrolipoyl)lysine + (S)-2-Methylbutanoyl-CoA and [Dihydrolipoyllysine-residue (2-methylpropanoyl)transferase] S-(2-methylbutanoyl)dihydrolipoyllysine. (S)-2-Methylbutanoyl-CoA + Enzyme N6-(dihydrolipoyl)lysine <=> CoA + [Dihydrolipoyllysine-residue (2-methylpropanoyl)transferase] S-(2-methylbutanoyl)dihydrolipoyllysine (R03174, EC 2.3.1.168). Catalysed by 2-oxoisovalerate dehydrogenase E2 component (dihydrolipoyl transacylase): 128527809, dbt.
* Links Enzyme N6-(dihydrolipoyl)lysine + 3-Methylbutanoyl-CoA and [Dihydrolipoyllysine-residue (2-methylpropanoyl)transferase] S-(3-methylbutanoyl)dihydrolipoyllysine. 3-Methylbutanoyl-CoA + Enzyme N6-(dihydrolipoyl)lysine <=> CoA + [Dihydrolipoyllysine-residue (2-methylpropanoyl)transferase] S-(3-methylbutanoyl)dihydrolipoyllysine (R04097, EC 2.3.1.168). Catalysed by 2-oxoisovalerate dehydrogenase E2 component (dihydrolipoyl transacylase): 128527809, dbt.
* 2-Oxoglutarate + Thiamin diphosphate => 3-Carboxy-1-hydroxypropyl-ThPP. 2-Oxoglutarate + Thiamin diphosphate <=> 3-Carboxy-1-hydroxypropyl-ThPP + CO2 (R00621, EC 1.2.4.2). Catalysed by 2-oxoglutarate dehydrogenase E1 component: ogdhb (128505749), ogdhl (128529457), ogdha (128530827).
* 3-Carboxy-1-hydroxypropyl-ThPP + Enzyme N6-(lipoyl)lysine <=> [Dihydrolipoyllysine-residue succinyltransferase] S-succinyldihydrolipoyllysine + Thiamin diphosphate (R03316, EC 1.2.4.2). Catalysed by 2-oxoglutarate dehydrogenase E1 component: ogdhb, ogdhl, ogdha.
* Links Thiamin diphosphate + 3-Methyl-2-oxobutanoic acid and 2-Methyl-1-hydroxypropyl-ThPP. 3-Methyl-2-oxobutanoic acid + Thiamin diphosphate <=> 2-Methyl-1-hydroxypropyl-ThPP + CO2 (R07599, EC 1.2.4.4). Catalysed by 2-oxoisovalerate dehydrogenase E1 component subunit alpha: bckdha (128527427); 2-oxoisovalerate dehydrogenase E1 component subunit beta: bckdhb (128520969).
* Links 2-Methyl-1-hydroxypropyl-ThPP + Enzyme N6-(lipoyl)lysine and Thiamin diphosphate + [Dihydrolipoyllysine-residue (2-methylpropanoyl)transferase] S-(2-methylpropanoyl)dihydrolipoyllysine. 2-Methyl-1-hydroxypropyl-ThPP + Enzyme N6-(lipoyl)lysine <=> [Dihydrolipoyllysine-residue (2-methylpropanoyl)transferase] S-(2-methylpropanoyl)dihydrolipoyllysine + Thiamin diphosphate (R07600, EC 1.2.4.4). Catalysed by 2-oxoisovalerate dehydrogenase E1 component subunit alpha: bckdha; 2-oxoisovalerate dehydrogenase E1 component subunit beta: bckdhb.
* Links Thiamin diphosphate + 4-Methyl-2-oxopentanoate and 3-Methyl-1-hydroxybutyl-ThPP. 4-Methyl-2-oxopentanoate + Thiamin diphosphate <=> 3-Methyl-1-hydroxybutyl-ThPP + CO2 (R07601, EC 1.2.4.4). Catalysed by 2-oxoisovalerate dehydrogenase E1 component subunit alpha: bckdha; 2-oxoisovalerate dehydrogenase E1 component subunit beta: bckdhb.
* Links 3-Methyl-1-hydroxybutyl-ThPP + Enzyme N6-(lipoyl)lysine and Thiamin diphosphate + [Dihydrolipoyllysine-residue (2-methylpropanoyl)transferase] S-(3-methylbutanoyl)dihydrolipoyllysine. 3-Methyl-1-hydroxybutyl-ThPP + Enzyme N6-(lipoyl)lysine <=> [Dihydrolipoyllysine-residue (2-methylpropanoyl)transferase] S-(3-methylbutanoyl)dihydrolipoyllysine + Thiamin diphosphate (R07602, EC 1.2.4.4). Catalysed by 2-oxoisovalerate dehydrogenase E1 component subunit alpha: bckdha; 2-oxoisovalerate dehydrogenase E1 component subunit beta: bckdhb.
* Links Thiamin diphosphate + (S)-3-Methyl-2-oxopentanoic acid and 2-Methyl-1-hydroxybutyl-ThPP. (S)-3-Methyl-2-oxopentanoic acid + Thiamin diphosphate <=> 2-Methyl-1-hydroxybutyl-ThPP + CO2 (R07603, EC 1.2.4.4). Catalysed by 2-oxoisovalerate dehydrogenase E1 component subunit alpha: bckdha; 2-oxoisovalerate dehydrogenase E1 component subunit beta: bckdhb.
* Links 2-Methyl-1-hydroxybutyl-ThPP + Enzyme N6-(lipoyl)lysine and Thiamin diphosphate + [Dihydrolipoyllysine-residue (2-methylpropanoyl)transferase] S-(2-methylbutanoyl)dihydrolipoyllysine. 2-Methyl-1-hydroxybutyl-ThPP + Enzyme N6-(lipoyl)lysine <=> [Dihydrolipoyllysine-residue (2-methylpropanoyl)transferase] S-(2-methylbutanoyl)dihydrolipoyllysine + Thiamin diphosphate (R07604, EC 1.2.4.4). Catalysed by 2-oxoisovalerate dehydrogenase E1 component subunit alpha: bckdha; 2-oxoisovalerate dehydrogenase E1 component subunit beta: bckdhb.
* Thiamin diphosphate + 2-Oxoadipate => 4-Carboxy-1-hydroxybutyryl-ThPP. 2-Oxoadipate + Thiamin diphosphate <=> 4-Carboxy-1-hydroxybutyryl-ThPP + CO2 (R13166, EC 1.2.4.-). Catalysed by 2-oxoadipate dehydrogenase E1 component: dhtkd1 (128515725).
* 4-Carboxy-1-hydroxybutyryl-ThPP + Enzyme N6-(lipoyl)lysine <=> [Dihydrolipoyllysine-residue succinyltransferase] S-glutaryldihydrolipoyllysine + Thiamin diphosphate (R13167, EC 1.2.4.-). Catalysed by 2-oxoadipate dehydrogenase E1 component: dhtkd1.
* [Dihydrolipoyllysine-residue succinyltransferase] S-glutaryldihydrolipoyllysine => Enzyme N6-(dihydrolipoyl)lysine + Glutaryl-CoA. Glutaryl-CoA + Enzyme N6-(dihydrolipoyl)lysine <=> CoA + [Dihydrolipoyllysine-residue succinyltransferase] S-glutaryldihydrolipoyllysine (R02571, EC 2.3.1.61). Catalysed by 2-oxoglutarate dehydrogenase E2 component (dihydrolipoamide succinyltransferase): dlst (128536020).
* [Dihydrolipoyllysine-residue succinyltransferase] S-succinyldihydrolipoyllysine => Succinyl-CoA + Enzyme N6-(dihydrolipoyl)lysine. Succinyl-CoA + Enzyme N6-(dihydrolipoyl)lysine <=> CoA + [Dihydrolipoyllysine-residue succinyltransferase] S-succinyldihydrolipoyllysine (R02570, EC 2.3.1.61). Catalysed by 2-oxoglutarate dehydrogenase E2 component (dihydrolipoamide succinyltransferase): dlst.
* Lipoyl-AMP => Enzyme N6-(lipoyl)lysine. Lipoyl-AMP + Lipoyl-carrier protein E2 <=> Enzyme N6-(lipoyl)lysine + AMP (R12450). Catalysed by lipoyltransferase 1: lipt1.

[Modules complete in this genome]
* Glycine cleavage system (M00621)
* Pyruvate oxidation, pyruvate => acetyl-CoA (M00307)
* Lipoic acid biosynthesis, eukaryotes, octanoyl-ACP => dihydrolipoyl-H (M00882)
* Lipoic acid biosynthesis, animals and bacteria, octanoyl-ACP => dihydrolipoyl-H => dihydrolipoyl-E2 (M00883)
